D-allose degradation in Escherichia coli APEC O1

Class: Carbohydrate degradation. Proteins placed by automatic annotation (unreviewed entries).

Member: allose kinase (EC 2.7.1.55). Genes: yjcT (APECO1_2366, A0A0H2Z4S8)
  D-allose + ATP = D-allose 6-phosphate + ADP + H(+) [RHEA:14805]
Member. Genes: yjcU (APECO1_2365, A0A0H2Z5Y1)
  D-allulose 6-phosphate = keto-D-fructose 6-phosphate [RHEA:28426]
